Pathway: Selenocompound metabolism - Candidatus Solibacter usitatus
KEGG pathway sus00450
Organism: Candidatus Solibacter usitatus (Prokaryotes > Bacteria > Acidobacteriota > Solibacter)
The steps and any description are KEGG's general ones. This genome's genes are matched to them by orthology.
Class: Metabolism > Metabolism of other amino acids

## Reactions
- L-Selenocysteine => L-Alanine + Hydrogen selenide. L-Selenocysteine + Reduced acceptor <=> Hydrogen selenide + L-Alanine + Acceptor (R03599, EC 4.4.1.16). Catalysed by cysteine desulfurase / selenocysteine lyase: Acid_7702.
- Hydrogen selenide => Selenophosphoric acid. ATP + Hydrogen selenide + H2O <=> AMP + Selenophosphoric acid + Orthophosphate (R03595, EC 2.7.9.3). Catalysed by selenide, water dikinase: Acid_4725.
- L-Seryl-tRNA(Sec) + Selenophosphoric acid => L-Selenocysteinyl-tRNA(Sec). L-Seryl-tRNA(Sec) + Selenophosphoric acid <=> L-Selenocysteinyl-tRNA(Sec) + Orthophosphate (R08219, EC 2.9.1.1). Catalysed by L-seryl-tRNA(Ser) seleniumtransferase: Acid_3675, Acid_6148.
- Selenate => Adenylyl selenate. ATP + Selenate <=> Diphosphate + Adenylyl selenate (R04929, EC 2.7.7.4). Catalysed by sulfate adenylyltransferase subunit 1: Acid_6513; sulfate adenylyltransferase subunit 2: Acid_6512.
- L-Selenocysteine => L-Selenocystathionine. O-Phosphorylhomoserine + L-Selenocysteine <=> L-Selenocystathionine + Orthophosphate (R04944, EC 2.5.1.48). Catalysed by cystathionine gamma-synthase: Acid_3250, Acid_5643.
- Selenohomocysteine => L-Selenomethionine. Selenohomocysteine + 5-Methyltetrahydropteroyltri-L-glutamate <=> L-Selenomethionine + Tetrahydropteroyltri-L-glutamate (R09365, EC 2.1.1.13, 2.1.1.14). Catalysed by 5-methyltetrahydrofolate--homocysteine methyltransferase: Acid_2673, Acid_4184; 5-methyltetrahydropteroyltriglutamate--homocysteine methyltransferase: Acid_2676, Acid_3332; methionine synthase / methylenetetrahydrofolate reductase (NADH): Acid_7115.
- L-Selenomethionine => Selenomethionyl-tRNA(Met). ATP + L-Selenomethionine + tRNA(Met) <=> AMP + Diphosphate + Selenomethionyl-tRNA(Met) (R04773, EC 6.1.1.10). Catalysed by methionyl-tRNA synthetase: Acid_3353.
- L-Selenocysteine => L-Selenocystathionine. O-Succinyl-L-homoserine + L-Selenocysteine <=> L-Selenocystathionine + Succinate (R04946, EC 2.5.1.48). Catalysed by cystathionine gamma-synthase: Acid_3250, Acid_5643.
- Selenite => Hydrogen selenide. Hydrogen selenide + 3 NADP+ + 3 H2O <=> Selenite + 3 NADPH + 5 H+ (R03596, EC 1.8.1.9). Catalysed by thioredoxin reductase (NADPH): Acid_0437, Acid_0592, Acid_1030.
- Methylselenic acid => Methaneselenol. 2 NADPH + 2 H+ + Methylselenic acid <=> 2 NADP+ + 2 H2O + Methaneselenol (R09372, EC 1.8.1.9). Catalysed by thioredoxin reductase (NADPH): Acid_0437, Acid_0592, Acid_1030.
